A KEGG organism pathway
Organism: Clostridium botulinum B1 Okra (Prokaryotes > Bacteria > Clostridia > Clostridium)
Derived from the reference map by orthology, which does not show that the pathway is active here.

[Reactions]
* 3-Hydroxyanthranilate => Cinnavalininate. 2 3-Hydroxyanthranilate + 4 Oxygen <=> Cinnavalininate + 2 Superoxide + 2 Hydrogen peroxide + 2 H+ (R02670, EC 1.11.1.6). Catalysed by catalase: CLD_1707.
* Indole-3-acetaldehyde => Indole-3-acetate. Indole-3-acetaldehyde + NAD+ + H2O <=> Indole-3-acetate + NADH + H+ (R02678, EC 1.2.1.3). Catalysed by aldehyde dehydrogenase (NAD+): CLD_3461.
* Indolepyruvate => (R)-(Indol-3-yl)lactate. (R)-(Indol-3-yl)lactate + NAD+ <=> Indolepyruvate + NADH + H+ (R12256, EC 1.1.1.110). Catalysed by aromatic 2-oxoacid reductase: CLD_1239.
* 3-Hydroxykynurenamine => 4,8-Dihydroxyquinoline. 3-Hydroxykynurenamine + Oxygen <=> 4,8-Dihydroxyquinoline + Ammonia + Hydrogen peroxide (R04907, EC 1.4.3.4). Catalysed by monoamine oxidase: CLD_3371.
* 2-Oxoadipate => Glutaryl-CoA. 2-Oxoadipate + CoA + NAD+ <=> Glutaryl-CoA + CO2 + NADH + H+ (R01933, EC 1.2.1.-). Catalysed by dihydrolipoyl dehydrogenase: CLD_0066, acoL (CLD_2921).
* Acetoacetyl-CoA => Acetyl-CoA. 2 Acetyl-CoA <=> CoA + Acetoacetyl-CoA (R00238, EC 2.3.1.9). Catalysed by acetyl-CoA C-acetyltransferase: CLD_1331.
* 5-Hydroxykynurenamine => 4,6-Dihydroxyquinoline. 5-Hydroxykynurenamine + H2O + Oxygen <=> 4,6-Dihydroxyquinoline + Ammonia + Hydrogen peroxide + H2O (R04908, EC 1.4.3.4). Catalysed by monoamine oxidase: CLD_3371.
* Serotonin => 5-Hydroxyindoleacetaldehyde. Serotonin + H2O + Oxygen <=> 5-Hydroxyindoleacetaldehyde + Ammonia + Hydrogen peroxide (R02908, EC 1.4.3.4). Catalysed by monoamine oxidase: CLD_3371.
* 5-Hydroxyindoleacetaldehyde => 5-Hydroxyindoleacetate. 5-Hydroxyindoleacetaldehyde + NAD+ + H2O <=> 5-Hydroxyindoleacetate + H+ + NADH (R04903, EC 1.2.1.3). Catalysed by aldehyde dehydrogenase (NAD+): CLD_3461.
* Tryptamine => Indole-3-acetaldehyde. Tryptamine + H2O + Oxygen <=> Indole-3-acetaldehyde + Ammonia + Hydrogen peroxide (R02173, EC 1.4.3.4). Catalysed by monoamine oxidase: CLD_3371.

The pathway described above: Tryptophan metabolism - Clostridium botulinum B1 Okra
KEGG pathway cbb00380
Class: Metabolism > Amino acid metabolism
